IMP biosynthesis via de novo pathway in Meloidogyne hapla

Class: Purine metabolism. Proteins placed by automatic annotation (unreviewed entries).

Other members. Genes: A0A1I8BX74
